L-histidine biosynthesis in Anabaenopsis elenkinii CCIBt3563

Class: Amino-acid biosynthesis. Proteins placed by automatic annotation (unreviewed entries).

Sub-pathway: L-histidine from 5-phospho-alpha-D-ribose 1-diphosphate
Step 1 of 9: ATP phosphoribosyltransferase (EC 2.4.2.17). Genes: hisG (IM676_00285, A0A7S6RDN9)
  1-(5-phospho-beta-D-ribosyl)-ATP + diphosphate = 5-phospho-alpha-D-ribose 1-diphosphate + ATP [RHEA:18473]
Step 3 of 9: phosphoribosyl-AMP cyclohydrolase (EC 3.5.4.19); phosphoribosyl-ATP diphosphatase (EC 3.6.1.31). Genes: hisI (IM676_18140, A0A7S6RCR1), hisI (IM676_17760, A0A7S6RH40)
  1-(5-phospho-beta-D-ribosyl)-5'-AMP + H2O = 1-(5-phospho-beta-D-ribosyl)-5-[(5-phospho-beta-D-ribosylamino)methylideneamino]imidazole-4-carboxamide [RHEA:20049]
  1-(5-phospho-beta-D-ribosyl)-ATP + H2O = 1-(5-phospho-beta-D-ribosyl)-5'-AMP + diphosphate + H(+) [RHEA:22828]
Step 4 of 9: 1-(5-phosphoribosyl)-5-[(5-phosphoribosylamino)methylideneamino]imidazole-4-carboxamide isomerase (EC 5.3.1.16). Genes: hisA (IM676_00760, A0A7S6RDG3)
  1-(5-phospho-beta-D-ribosyl)-5-[(5-phospho-beta-D-ribosylamino)methylideneamino]imidazole-4-carboxamide = 5-[(5-phospho-1-deoxy-D-ribulos-1-ylimino)methylamino]-1-(5-phospho-beta-D-ribosyl)imidazole-4-carboxamide [RHEA:15469]
Step 5 of 9: imidazole glycerol-phosphate synthase (EC 4.3.2.10). Genes: hisF (IM676_00095, A0A7S6TZG1)
  5-[(5-phospho-1-deoxy-D-ribulos-1-ylimino)methylamino]-1-(5-phospho-beta-D-ribosyl)imidazole-4-carboxamide + L-glutamine = D-erythro-1-(imidazol-4-yl)glycerol 3-phosphate + 5-amino-1-(5-phospho-beta-D-ribosyl)imidazole-4-carboxamide + L-glutamate + H(+) [RHEA:24793]
Step 5 of 9: imidazole glycerol-phosphate synthase (EC 4.3.2.10); glutaminase (EC 3.5.1.2). Genes: hisH (IM676_00665, A0A7S6RDF4)
  5-[(5-phospho-1-deoxy-D-ribulos-1-ylimino)methylamino]-1-(5-phospho-beta-D-ribosyl)imidazole-4-carboxamide + L-glutamine = D-erythro-1-(imidazol-4-yl)glycerol 3-phosphate + 5-amino-1-(5-phospho-beta-D-ribosyl)imidazole-4-carboxamide + L-glutamate + H(+) [RHEA:24793]
  L-glutamine + H2O = L-glutamate + NH4(+) [RHEA:15889]
Step 6 of 9: imidazoleglycerol-phosphate dehydratase (EC 4.2.1.19). Genes: hisB (IM676_19150, A0A7S6RD48)
  D-erythro-1-(imidazol-4-yl)glycerol 3-phosphate = 3-(imidazol-4-yl)-2-oxopropyl phosphate + H2O [RHEA:11040]
Step 7 of 9: histidinol-phosphate transaminase (EC 2.6.1.9). Genes: hisC (IM676_18200, A0A7S6RCS8), hisC (IM676_02830, A0A7S6RI47)
  L-histidinol phosphate + 2-oxoglutarate = 3-(imidazol-4-yl)-2-oxopropyl phosphate + L-glutamate [RHEA:23744]
Step 9 of 9: histidinol dehydrogenase (EC 1.1.1.23). Genes: hisD (IM676_07995, A0A7S6RFX6), hisD (IM676_01635, A0A7S6U5X3)
  L-histidinol + 2 NAD(+) + H2O = L-histidine + 2 NADH + 3 H(+) [RHEA:20641]

Not placed at a step:
Other members. Genes: hisZ (IM676_09665, A0A7S6U3S1)
